CMP-3-deoxy-D-manno-octulosonate biosynthesis in Bradyrhizobium sacchari

Class: Nucleotide-sugar biosynthesis. Proteins placed by automatic annotation (unreviewed entries).

Sub-pathway: CMP-3-deoxy-D-manno-octulosonate from 3-deoxy-D-manno-octulosonate and CTP
Step 1 of 1: 3-deoxy-manno-octulosonate cytidylyltransferase (EC 2.7.7.38). Genes: kdsB (FBZ95_104726, A0A560JZP0)
  3-deoxy-alpha-D-manno-oct-2-ulosonate + CTP = CMP-3-deoxy-beta-D-manno-octulosonate + diphosphate [RHEA:23448]
